EMBL GEMs Rhizobium undicola ORS 992 ATCC 700741: Glyoxylate and dicarboxylate metabolism
Organism: Rhizobium undicola ORS 992 ATCC 700741
4 reactions and 7 genes.
The model file names no subsystems; reactions are grouped by the subsystem or pathway that their identifiers have in BiGG, VMH, KEGG or MetaCyc, so a group may be only a fragment of its pathway.

- Glycolate + O2 -> Glyoxylate + Hydrogen peroxide in the cytosol. Glycolate oxidase (EC 1.1.3.15), encoded by WP_027487972.1 or (WP_027487265.1 and WP_027487266.1 and WP_027487267.1).
- Glyoxylate + H2O + Nicotinamide adenine dinucleotide -> 2 H+ + Nicotinamide adenine dinucleotide - reduced + Oxalate in the cytosol. Glyoxylate oxidase, encoded by WP_027488301.1 or WP_027488603.1.
- Glyoxylate + L-Serine <-> Glycine + Hydroxypyruvate in the cytosol. Serine-glyoxilate aminotransferase (EC 2.6.1.45), no gene assigned.
- Glycine + H2O + O2 -> Glyoxylate + Hydrogen peroxide + Ammonium in the cytosol. Glycine oxidase (EC 1.4.3.19, 1.4.3.3), encoded by WP_027487610.1.